Organism: Exophiala oligosperma. Proteins placed by automatic annotation (unreviewed entries).

Sub-pathway: D-ribose 5-phosphate from beta-D-ribopyranose
Step 2 of 2: ribokinase (EC 2.7.1.15). Genes: PV06_09163 (A0A0D2DV17)
  D-ribose + ATP = D-ribose 5-phosphate + ADP + H(+) [RHEA:13697]

Pathway: D-ribose degradation (carbohydrate metabolism) in Exophiala oligosperma.
